MapMan bin: Lipid metabolism > lipid degradation > phospholipase activities > phospholipase A2 activities > phospholipase A2 (sPLA2)
Species: Beta vulgaris
Database: MapMan bin assignment (PLAZA 5.0)
Identifier: 5.7.2.2.1
Parent bin: Lipid metabolism > lipid degradation > phospholipase activities > phospholipase A2 activities

Genes assigned to this bin (2):
- EL10Ac8g18321
- EL10Ac8g19257
